Lipoprotein biosynthesis (diacylglyceryl transfer) in Shimwellia blattae DSM 4481 = NBRC 105725

Class: Protein modification. Proteins placed by automatic annotation (unreviewed entries).

Member: phosphatidylglycerol--prolipoprotein diacylglyceryl transferase (EC 2.5.1.145). Genes: lgt (EBL_c08020, I2B5X1)
  L-cysteinyl-[prolipoprotein] + a 1,2-diacyl-sn-glycero-3-phospho-(1'-sn-glycerol) = an S-1,2-diacyl-sn-glyceryl-L-cysteinyl-[prolipoprotein] + sn-glycerol 1-phosphate + H(+) [RHEA:56712]
